Clusters of the STRING functional association network
Organism: Neptuniibacter caesariensis

Mixed, incl. Antiporter activity, and Proton-conducting membrane transporter: EAR60888.1 (COG3030 Protein affecting phage T7 exclusion by the F plasmid); EAR62080.1 (Hypothetical protein); EAR62081.1 (Membrane protein, putative); EAR62082.1 (Putative RarD); EAR62083.1 (COG1226 Kef-type K+ transport systems, predicted NAD-binding component); EAR61259.1 (Glutathione-regulated potassium-efflux system protein); EAR60192.1 (Hypothetical protein); EAR60193.1 (Hypothetical protein); EAR62237.1 (Hypothetical protein); EAR62239.1 (Hypothetical protein); EAR62241.1 (ParA family protein); EAR62454.1 (Probable sodium:sulfate symporter); EAR62455.1 (COG4320 Uncharacterized protein conserved in bacteria); EAR60851.1 (Putative multiple resistance/pH regulation related protein G); EAR60852.1 (Monovalent cation/proton antiporter, MnhF/PhaF family subunit); EAR60853.1 (Hypothetical protein); EAR60854.1 (COG0651 Formate hydrogenlyase subunit 3/Multisubunit Na+/H+ antiporter); EAR60855.1 (Monovalent cation/proton antiporter, MnhC/PhaC family subunit); EAR60856.1 (Putative NADH dehydrogenase); EAR60859.1 (Membrane protein, putative); EAR60863.1 (COG1765 Predicted redox protein, regulator of disulfide bond formation); EAR61430.1 (COG3536 Uncharacterized protein conserved in bacteria)
Mixed, incl. Solute:proton antiporter activity, and Proton-conducting membrane transporter: EAR60888.1 (COG3030 Protein affecting phage T7 exclusion by the F plasmid); EAR61259.1 (Glutathione-regulated potassium-efflux system protein); EAR60192.1 (Hypothetical protein); EAR60193.1 (Hypothetical protein); EAR62454.1 (Probable sodium:sulfate symporter); EAR62455.1 (COG4320 Uncharacterized protein conserved in bacteria); EAR60851.1 (Putative multiple resistance/pH regulation related protein G); EAR60852.1 (Monovalent cation/proton antiporter, MnhF/PhaF family subunit); EAR60853.1 (Hypothetical protein); EAR60854.1 (COG0651 Formate hydrogenlyase subunit 3/Multisubunit Na+/H+ antiporter); EAR60855.1 (Monovalent cation/proton antiporter, MnhC/PhaC family subunit); EAR60856.1 (Putative NADH dehydrogenase); EAR60859.1 (Membrane protein, putative); EAR60863.1 (COG1765 Predicted redox protein, regulator of disulfide bond formation)
Proton-conducting membrane transporter, and Cation:cation antiporter activity: EAR60851.1 (Putative multiple resistance/pH regulation related protein G); EAR60852.1 (Monovalent cation/proton antiporter, MnhF/PhaF family subunit); EAR60853.1 (Hypothetical protein); EAR60854.1 (COG0651 Formate hydrogenlyase subunit 3/Multisubunit Na+/H+ antiporter); EAR60855.1 (Monovalent cation/proton antiporter, MnhC/PhaC family subunit); EAR60856.1 (Putative NADH dehydrogenase)
tRNA aminoacylation: EAR59696.1 (COG0008 Glutamyl- and glutaminyl-tRNA synthetases); EAR60319.1 (COG0525 Valyl-tRNA synthetase); EAR60339.1 (COG1190 Lysyl-tRNA synthetase (class II)); gatB (Glu-tRNA(Gln) amidotransferase subunit B); gatA (glutamyl-tRNA(Gln) amidotransferase, A subunit); gatC (Glu-tRNA(Gln) amidotransferase subunit C); pheS (COG0016 Phenylalanyl-tRNA synthetase alpha subunit); pheT (phenylalanyl-tRNA synthetase beta subunit); EAR62999.1 (COG0495 Leucyl-tRNA synthetase); EAR60127.1 (COG0173 Aspartyl-tRNA synthetase); EAR62175.1 (COG0172 Seryl-tRNA synthetase); EAR61240.1 (COG0442 Prolyl-tRNA synthetase); metG (methionyl-tRNA synthetase); EAR59846.1 (COG0162 Tyrosyl-tRNA synthetase); EAR61426.1 (COG0018 Arginyl-tRNA synthetase); EAR61478.1 (COG0060 Isoleucyl-tRNA synthetase)
Mixed, incl. Toxin catabolic process, and Sulfate permease family: EAR61879.1 (COG0663 Carbonic anhydrases/acetyltransferases, isoleucine patch super); EAR63001.1 (COG0815 Apolipoprotein N-acyltransferase); EAR63002.1 (Metal ion transporter, putative); EAR63003.1 (Hypothetical protein); EAR63004.1 (PhoH family protein); EAR63005.1 (Hypothetical protein); EAR63006.1 (COG2258 Uncharacterized protein conserved in bacteria); EAR63007.1 (COG2258 Uncharacterized protein conserved in bacteria); EAR63008.1 (COG2116 Formate/nitrite family of transporters); EAR63010.1 (COG1513 Cyanate lyase); EAR63011.1 (Sulfate transporter/antisigma-factor antagonist STAS); EAR63012.1 (COG4517 Uncharacterized protein conserved in bacteria); EAR60195.1 (MOSC domain protein); EAR62250.1 (COG0659 Sulfate permease and related transporters (MFS superfamily)); EAR62251.1 (COG0590 Cytosine/adenosine deaminases); EAR62253.1 (Hypothetical protein); EAR62254.1 (COG3176 Putative hemolysin); EAR61407.1 (COG0288 Carbonic anhydrase); hemE (Uroporphyrinogen decarboxylase); EAR61410.1 (Hypothetical protein)
Mixed, incl. Toxin catabolic process, and Nitrogen metabolism: EAR61879.1 (COG0663 Carbonic anhydrases/acetyltransferases, isoleucine patch super); EAR63001.1 (COG0815 Apolipoprotein N-acyltransferase); EAR63002.1 (Metal ion transporter, putative); EAR63003.1 (Hypothetical protein); EAR63004.1 (PhoH family protein); EAR63005.1 (Hypothetical protein); EAR63006.1 (COG2258 Uncharacterized protein conserved in bacteria); EAR63007.1 (COG2258 Uncharacterized protein conserved in bacteria); EAR63008.1 (COG2116 Formate/nitrite family of transporters); EAR63010.1 (COG1513 Cyanate lyase); EAR63011.1 (Sulfate transporter/antisigma-factor antagonist STAS); EAR63012.1 (COG4517 Uncharacterized protein conserved in bacteria); EAR60195.1 (MOSC domain protein); EAR61407.1 (COG0288 Carbonic anhydrase)
Mixed, incl. GTP metabolic process, and Lipoprotein metabolic process: EAR63001.1 (COG0815 Apolipoprotein N-acyltransferase); EAR63002.1 (Metal ion transporter, putative); EAR63003.1 (Hypothetical protein); EAR63004.1 (PhoH family protein); EAR63005.1 (Hypothetical protein)
Mixed, incl. Sulfate permease family, and Carnitine metabolic process: EAR61879.1 (COG0663 Carbonic anhydrases/acetyltransferases, isoleucine patch super); EAR63008.1 (COG2116 Formate/nitrite family of transporters); EAR63010.1 (COG1513 Cyanate lyase); EAR63011.1 (Sulfate transporter/antisigma-factor antagonist STAS); EAR61407.1 (COG0288 Carbonic anhydrase)
tRNA aminoacylation: EAR59696.1 (COG0008 Glutamyl- and glutaminyl-tRNA synthetases); EAR60339.1 (COG1190 Lysyl-tRNA synthetase (class II)); pheS (COG0016 Phenylalanyl-tRNA synthetase alpha subunit); pheT (phenylalanyl-tRNA synthetase beta subunit); EAR62999.1 (COG0495 Leucyl-tRNA synthetase); EAR61240.1 (COG0442 Prolyl-tRNA synthetase); metG (methionyl-tRNA synthetase); EAR59846.1 (COG0162 Tyrosyl-tRNA synthetase); EAR61426.1 (COG0018 Arginyl-tRNA synthetase); EAR61478.1 (COG0060 Isoleucyl-tRNA synthetase)
Mixed, incl. Cytochrome complex assembly, and TAT protein transport complex: EAR61679.1 (COG1275 Tellurite resistance protein and related permeases); EAR61680.1 (Hypothetical protein); tatC (Transport protein TatC); EAR62487.1 (Twin-arginine translocation protein TatB); tatA (Hypothetical protein); EAR62489.1 (HIT domain protein); ubiB (Hypothetical protein); EAR62492.1 (Diguanylate cyclase, putative); EAR62493.1 (DSBA oxidoreductase); EAR62940.1 (Hemolysin protein, putative); EAR62941.1 (Cytochrome C assembly family protein); xerD (Tyrosine recombinase); EAR62948.1 (COG4974 Site-specific recombinase XerD); EAR62949.1 (Thiol:disulfide interchange protein DsbC); EAR62952.1 (Hypothetical protein); EAR62953.1 (RecJ exonuclease); EAR62954.1 (Hypothetical protein); EAR60649.1 (COG0705 Uncharacterized membrane protein (homolog of Drosophila rhombo); EAR60650.1 (COG2304 Uncharacterized protein containing a von Willebrand factor typ); EAR60651.1 (Hypothetical protein); EAR59675.1 (DsrC-like protein); EAR59676.1 (COG2168 Uncharacterized conserved protein involved in oxidation of int); EAR59677.1 (COG2923 Uncharacterized protein involved in the oxidation of intracell); EAR59678.1 (DsrE-like protein); EAR59679.1 (COG0670 Integral membrane protein, interacts with FtsH); EAR61640.1 (COG3132 Uncharacterized protein conserved in bacteria); EAR61641.1 (Hypothetical protein); EAR62379.1 (COG1495 Disulfide bond formation protein DsbB); EAR60537.1 (Hypothetical protein); EAR60538.1 (COG3089 Uncharacterized protein conserved in bacteria); EAR60539.1 (COG4764 Uncharacterized protein conserved in bacteria); ligA (DNA ligase); ccmI (COG4235 Cytochrome c biogenesis factor); EAR60543.1 (Cytochrome c-type biogenesis protein CycL); EAR60545.1 (Cytochrome c-type biogenesis protein CcmF); ccmE (CcmE/CycJ protein); ccmD (Hypothetical protein); ccmC (Heme exporter protein CcmC); ccmB (Heme exporter protein CcmB); ccmA (Heme exporter protein A); EAR61380.1 (COG0670 Integral membrane protein, interacts with FtsH); EAR61381.1 (Transcriptional regulator, LysR family protein)
Mixed, incl. Cytochrome complex assembly, and Negative regulation of cell death: EAR61679.1 (COG1275 Tellurite resistance protein and related permeases); EAR61680.1 (Hypothetical protein); EAR59675.1 (DsrC-like protein); EAR59676.1 (COG2168 Uncharacterized conserved protein involved in oxidation of int); EAR59677.1 (COG2923 Uncharacterized protein involved in the oxidation of intracell); EAR59678.1 (DsrE-like protein); EAR59679.1 (COG0670 Integral membrane protein, interacts with FtsH); EAR61640.1 (COG3132 Uncharacterized protein conserved in bacteria); EAR61641.1 (Hypothetical protein); EAR60537.1 (Hypothetical protein); EAR60538.1 (COG3089 Uncharacterized protein conserved in bacteria); EAR60539.1 (COG4764 Uncharacterized protein conserved in bacteria); ligA (DNA ligase); ccmI (COG4235 Cytochrome c biogenesis factor); EAR60543.1 (Cytochrome c-type biogenesis protein CycL); EAR60545.1 (Cytochrome c-type biogenesis protein CcmF); ccmE (CcmE/CycJ protein); ccmD (Hypothetical protein); ccmC (Heme exporter protein CcmC); ccmB (Heme exporter protein CcmB); ccmA (Heme exporter protein A); EAR61380.1 (COG0670 Integral membrane protein, interacts with FtsH); EAR61381.1 (Transcriptional regulator, LysR family protein)
Cytochrome complex assembly, and Ligase activity, forming phosphoric ester bonds: EAR60537.1 (Hypothetical protein); EAR60538.1 (COG3089 Uncharacterized protein conserved in bacteria); EAR60539.1 (COG4764 Uncharacterized protein conserved in bacteria); ligA (DNA ligase); ccmI (COG4235 Cytochrome c biogenesis factor); EAR60543.1 (Cytochrome c-type biogenesis protein CycL); EAR60545.1 (Cytochrome c-type biogenesis protein CcmF); ccmE (CcmE/CycJ protein); ccmD (Hypothetical protein); ccmC (Heme exporter protein CcmC); ccmB (Heme exporter protein CcmB); ccmA (Heme exporter protein A)
Cytochrome c-type biogenesis: ccmE (CcmE/CycJ protein); ccmD (Hypothetical protein); ccmC (Heme exporter protein CcmC); ccmB (Heme exporter protein CcmB); ccmA (Heme exporter protein A)
Leucyl-tRNA synthetase, Domain 2, and tRNA-binding domain: EAR62999.1 (COG0495 Leucyl-tRNA synthetase); EAR61240.1 (COG0442 Prolyl-tRNA synthetase); metG (methionyl-tRNA synthetase); EAR61426.1 (COG0018 Arginyl-tRNA synthetase); EAR61478.1 (COG0060 Isoleucyl-tRNA synthetase)
Mixed, incl. Negative regulation of cell death, and DsrE/DsrF-like family: EAR61679.1 (COG1275 Tellurite resistance protein and related permeases); EAR61680.1 (Hypothetical protein); EAR59675.1 (DsrC-like protein); EAR59676.1 (COG2168 Uncharacterized conserved protein involved in oxidation of int); EAR59677.1 (COG2923 Uncharacterized protein involved in the oxidation of intracell); EAR59678.1 (DsrE-like protein); EAR59679.1 (COG0670 Integral membrane protein, interacts with FtsH); EAR61640.1 (COG3132 Uncharacterized protein conserved in bacteria); EAR61641.1 (Hypothetical protein); EAR61380.1 (COG0670 Integral membrane protein, interacts with FtsH); EAR61381.1 (Transcriptional regulator, LysR family protein)
DsrE/DsrF-like family, and Negative regulation of cell death: EAR59675.1 (DsrC-like protein); EAR59676.1 (COG2168 Uncharacterized conserved protein involved in oxidation of int); EAR59677.1 (COG2923 Uncharacterized protein involved in the oxidation of intracell); EAR59678.1 (DsrE-like protein); EAR59679.1 (COG0670 Integral membrane protein, interacts with FtsH)
Mixed, incl. TAT protein transport complex, and DSBA-like thioredoxin domain: tatC (Transport protein TatC); EAR62487.1 (Twin-arginine translocation protein TatB); tatA (Hypothetical protein); EAR62489.1 (HIT domain protein); ubiB (Hypothetical protein); EAR62492.1 (Diguanylate cyclase, putative); EAR62493.1 (DSBA oxidoreductase); EAR62940.1 (Hemolysin protein, putative); EAR62941.1 (Cytochrome C assembly family protein); xerD (Tyrosine recombinase); EAR62948.1 (COG4974 Site-specific recombinase XerD); EAR62949.1 (Thiol:disulfide interchange protein DsbC); EAR62952.1 (Hypothetical protein); EAR62953.1 (RecJ exonuclease); EAR62954.1 (Hypothetical protein); EAR60649.1 (COG0705 Uncharacterized membrane protein (homolog of Drosophila rhombo); EAR60650.1 (COG2304 Uncharacterized protein containing a von Willebrand factor typ); EAR60651.1 (Hypothetical protein); EAR62379.1 (COG1495 Disulfide bond formation protein DsbB)
Mixed, incl. DSBA-like thioredoxin domain, and DHHA1 domain: EAR62493.1 (DSBA oxidoreductase); EAR62940.1 (Hemolysin protein, putative); EAR62941.1 (Cytochrome C assembly family protein); xerD (Tyrosine recombinase); EAR62948.1 (COG4974 Site-specific recombinase XerD); EAR62949.1 (Thiol:disulfide interchange protein DsbC); EAR62952.1 (Hypothetical protein); EAR62953.1 (RecJ exonuclease); EAR62954.1 (Hypothetical protein); EAR62379.1 (COG1495 Disulfide bond formation protein DsbB)
DSBA-like thioredoxin domain, and Transporter associated domain: EAR62493.1 (DSBA oxidoreductase); EAR62940.1 (Hemolysin protein, putative); EAR62941.1 (Cytochrome C assembly family protein); EAR62949.1 (Thiol:disulfide interchange protein DsbC); EAR62379.1 (COG1495 Disulfide bond formation protein DsbB)
Mixed, incl. DHHA1 domain, and Pfam phage integrase family: xerD (Tyrosine recombinase); EAR62948.1 (COG4974 Site-specific recombinase XerD); EAR62952.1 (Hypothetical protein); EAR62953.1 (RecJ exonuclease); EAR62954.1 (Hypothetical protein)
TAT protein transport complex, and ABC1 atypical kinase-like domain: tatC (Transport protein TatC); EAR62487.1 (Twin-arginine translocation protein TatB); tatA (Hypothetical protein); EAR62489.1 (HIT domain protein); ubiB (Hypothetical protein); EAR62492.1 (Diguanylate cyclase, putative)
Mostly uncharacterized, incl. Cyclic nucleotide-monophosphate binding domain, and Peptidase S49: EAR60936.1 (COG3318 Predicted metal-binding protein related to the C-terminal doma); EAR60938.1 (COG1238 Predicted membrane protein); EAR60939.1 (Hypothetical protein); EAR61843.1 (Hypothetical protein); EAR61844.1 (Transcriptional regulator, GntR family protein); EAR61845.1 (COG0232 dGTP triphosphohydrolase); EAR61846.1 (Hypothetical protein); EAR61847.1 (Hypothetical protein); EAR62497.1 (Hypothetical protein); thrB (COG2334 Putative homoserine kinase type II (protein kinase fold)); EAR62500.1 (Hypothetical protein); EAR62501.1 (Hypothetical protein); EAR62502.1 (COG4321 Uncharacterized protein related to arylsulfate sulfotransferas); EAR62834.1 (COG3212 Predicted membrane protein); EAR62835.1 (Hypothetical protein); EAR62836.1 (Cyclic nucleotide-binding:Bacterial regulatory protein, Crp); EAR62837.1 (Hypothetical protein); EAR63000.1 (Hypothetical protein); EAR59490.1 (COG3255 Putative sterol carrier protein); EAR59491.1 (Peptidase, U7 family protein); EAR59492.1 (COG1309 Transcriptional regulator); EAR59493.1 (COG1376 Uncharacterized protein conserved in bacteria); EAR59494.1 (Beta-hexosaminidase); EAR59495.1 (COG0668 Small-conductance mechanosensitive channel); EAR60581.1 (COG0847 DNA polymerase III, epsilon subunit and related 3'-5' exonucle); EAR60582.1 (COG2905 Predicted signal-transduction protein containing cAMP-binding ); EAR60583.1 (Sodium:solute symporter family protein); EAR60584.1 (COG4327 Predicted membrane protein)
Mostly uncharacterized, incl. Peptidase S49, and LSM domain superfamily: EAR60936.1 (COG3318 Predicted metal-binding protein related to the C-terminal doma); EAR60938.1 (COG1238 Predicted membrane protein); EAR60939.1 (Hypothetical protein); EAR61843.1 (Hypothetical protein); EAR61844.1 (Transcriptional regulator, GntR family protein); EAR61845.1 (COG0232 dGTP triphosphohydrolase); EAR61846.1 (Hypothetical protein); EAR61847.1 (Hypothetical protein); EAR63000.1 (Hypothetical protein); EAR59490.1 (COG3255 Putative sterol carrier protein); EAR59491.1 (Peptidase, U7 family protein); EAR59492.1 (COG1309 Transcriptional regulator); EAR59493.1 (COG1376 Uncharacterized protein conserved in bacteria); EAR59494.1 (Beta-hexosaminidase); EAR59495.1 (COG0668 Small-conductance mechanosensitive channel)
Mixed, incl. Gag-polyprotein putative aspartyl protease, and Initiation factor: EAR61843.1 (Hypothetical protein); EAR61844.1 (Transcriptional regulator, GntR family protein); EAR61846.1 (Hypothetical protein); EAR61847.1 (Hypothetical protein); EAR63000.1 (Hypothetical protein)
Mixed, incl. Peptidase S49, and LSM domain superfamily: EAR59490.1 (COG3255 Putative sterol carrier protein); EAR59491.1 (Peptidase, U7 family protein); EAR59492.1 (COG1309 Transcriptional regulator); EAR59493.1 (COG1376 Uncharacterized protein conserved in bacteria); EAR59494.1 (Beta-hexosaminidase); EAR59495.1 (COG0668 Small-conductance mechanosensitive channel)
Mixed, incl. Polysaccharide binding, and Homoserine kinase activity: EAR62497.1 (Hypothetical protein); thrB (COG2334 Putative homoserine kinase type II (protein kinase fold)); EAR62500.1 (Hypothetical protein); EAR62501.1 (Hypothetical protein); EAR62502.1 (COG4321 Uncharacterized protein related to arylsulfate sulfotransferas); EAR62834.1 (COG3212 Predicted membrane protein)
Protein histidine kinase activity, and Motif C-terminal to PAS motifs (likely to contribute to PAS structural domain): EAR61001.1 (Response regulator); EAR61014.1 (Probable signalling protein); EAR60913.1 (ATP-binding region, ATPase-like:Histidine kinase, HAMP region:Histidin); EAR60945.1 (PAS:GGDEF protein); EAR61830.1 (PAS sensor diguanylate cyclase/phosphodiesterase); EAR61894.1 (Putative diguanylate cyclase/phosphodiesterase (GGDEF & EALdomains) wi); EAR61945.1 (Diguanylate cyclase (GGDEF domain)); EAR61794.1 (Serine/threonine kinase with two-component sensor domain); EAR61154.1 (Sensory box/GGDEF/GAF/EAL domain protein); EAR61174.1 (Sensory box sensor/GGDEF/EAL domain protein); EAR62619.1 (Sensory box protein); EAR62706.1 (Sensory box histidine kinase); EAR62709.1 (Methyl-accepting chemotaxis protein); EAR62718.1 (Diguanylate cyclase/phosphodiesterase (GGDEF & EAL domains) withPAS/PA); EAR62721.1 (Diguanylate cyclase, putative); EAR62767.1 (Sensory box/GGDEF/EAL/CBS domain protein); EAR62889.1 (Two-component response regulator); EAR62934.1 (Hypothetical protein); EAR62968.1 (Signaling protein (EAL,CBS,GGDEF domains)); EAR63016.1 (Diguanylate cyclase (GGDEF domain)); EAR63122.1 (Signaling protein with a sensor domain, CHASE, GGDEF and EAL domains); EAR60477.1 (Diguanylate cyclase/phosphodiesterase (GGDEF & EAL domains) with PAS/P); EAR60643.1 (Regulatory component of sensory transduction system); EAR59691.1 (PAS:GGDEF protein); EAR62000.1 (COG0642 Signal transduction histidine kinase); EAR62118.1 (Sensory box histidine kinase/response regulator); EAR62120.1 (Sensory box histidine kinase/response regulator); EAR61224.1 (PAS:GGDEF protein); EAR61283.1 (Histidine kinase response regulator hybrid protein); EAR61350.1 (Sensor histidine kinase with a response regulator receiver domain); EAR60190.1 (Diguanylate cyclase (GGDEF domain)); EAR59747.1 (Nitrogen fixation positive protein); EAR59845.1 (Diguanylate cyclase/phosphodiesterase domain 1 (GGDEF)); EAR61545.1 (COG3437 Response regulator containing a CheY-like receiver domain and ); EAR61558.1 (Hybrid signal transduction histidine kinase and diguanylatecyclase/pho); EAR61559.1 (Hybrid signal transduction histidine kinase and diguanylatecyclase/pho); EAR61560.1 (COG0642 Signal transduction histidine kinase); EAR61575.1 (PAS:GGDEF protein); EAR61596.1 (PAS protein); EAR61606.1 (Methyl-accepting chemotaxis protein); EAR61607.1 (Hypothetical protein); EAR59994.1 (Serine/threonine kinase with two-component sensor domain); EAR62240.1 (Probable signalling protein); EAR62274.1 (Diguanylate cyclase/phosphodiesterase (GGDEF & EAL domains) withPAS/PA); EAR62293.1 (Signal transduction histidine kinase); EAR62342.1 (Serine/threonine kinase with two-component sensor domain); EAR62343.1 (Sensory box/GGDEF family protein); EAR62457.1 (Intracellular signaling protein (PAS,GAF,GGDEF domains)); EAR60862.1 (Adenylate cyclase 1 protein); EAR60585.1 (Two-component system sensor protein); EAR60219.1 (Hypothetical protein); EAR60243.1 (COG0642 Signal transduction histidine kinase); EAR61377.1 (Aerotaxis receptor Aer); EAR61383.1 (Two-component response regulator); EAR61384.1 (PAS:Hemerythrin HHE cation binding region)
Putative diguanylate phosphodiesterase, and His Kinase A (phosphoacceptor) domain: EAR61001.1 (Response regulator); EAR61014.1 (Probable signalling protein); EAR60913.1 (ATP-binding region, ATPase-like:Histidine kinase, HAMP region:Histidin); EAR60945.1 (PAS:GGDEF protein); EAR61830.1 (PAS sensor diguanylate cyclase/phosphodiesterase); EAR61894.1 (Putative diguanylate cyclase/phosphodiesterase (GGDEF & EALdomains) wi); EAR61794.1 (Serine/threonine kinase with two-component sensor domain); EAR61154.1 (Sensory box/GGDEF/GAF/EAL domain protein); EAR61174.1 (Sensory box sensor/GGDEF/EAL domain protein); EAR62619.1 (Sensory box protein); EAR62706.1 (Sensory box histidine kinase); EAR62709.1 (Methyl-accepting chemotaxis protein); EAR62718.1 (Diguanylate cyclase/phosphodiesterase (GGDEF & EAL domains) withPAS/PA); EAR62721.1 (Diguanylate cyclase, putative); EAR62767.1 (Sensory box/GGDEF/EAL/CBS domain protein); EAR62889.1 (Two-component response regulator); EAR62934.1 (Hypothetical protein); EAR62968.1 (Signaling protein (EAL,CBS,GGDEF domains)); EAR63122.1 (Signaling protein with a sensor domain, CHASE, GGDEF and EAL domains); EAR60477.1 (Diguanylate cyclase/phosphodiesterase (GGDEF & EAL domains) with PAS/P); EAR60643.1 (Regulatory component of sensory transduction system); EAR59691.1 (PAS:GGDEF protein); EAR62000.1 (COG0642 Signal transduction histidine kinase); EAR62118.1 (Sensory box histidine kinase/response regulator); EAR62120.1 (Sensory box histidine kinase/response regulator); EAR61224.1 (PAS:GGDEF protein); EAR61283.1 (Histidine kinase response regulator hybrid protein); EAR61350.1 (Sensor histidine kinase with a response regulator receiver domain); EAR59747.1 (Nitrogen fixation positive protein); EAR59845.1 (Diguanylate cyclase/phosphodiesterase domain 1 (GGDEF)); EAR61545.1 (COG3437 Response regulator containing a CheY-like receiver domain and ); EAR61558.1 (Hybrid signal transduction histidine kinase and diguanylatecyclase/pho); EAR61559.1 (Hybrid signal transduction histidine kinase and diguanylatecyclase/pho); EAR61560.1 (COG0642 Signal transduction histidine kinase); EAR61575.1 (PAS:GGDEF protein); EAR61596.1 (PAS protein); EAR61606.1 (Methyl-accepting chemotaxis protein); EAR61607.1 (Hypothetical protein); EAR59994.1 (Serine/threonine kinase with two-component sensor domain); EAR62240.1 (Probable signalling protein); EAR62274.1 (Diguanylate cyclase/phosphodiesterase (GGDEF & EAL domains) withPAS/PA); EAR62342.1 (Serine/threonine kinase with two-component sensor domain); EAR62343.1 (Sensory box/GGDEF family protein); EAR62457.1 (Intracellular signaling protein (PAS,GAF,GGDEF domains)); EAR60862.1 (Adenylate cyclase 1 protein); EAR60585.1 (Two-component system sensor protein); EAR60219.1 (Hypothetical protein); EAR60243.1 (COG0642 Signal transduction histidine kinase); EAR61377.1 (Aerotaxis receptor Aer); EAR61384.1 (PAS:Hemerythrin HHE cation binding region)
Protein histidine kinase activity, and PAS domain: EAR61001.1 (Response regulator); EAR61014.1 (Probable signalling protein); EAR60913.1 (ATP-binding region, ATPase-like:Histidine kinase, HAMP region:Histidin); EAR60945.1 (PAS:GGDEF protein); EAR61830.1 (PAS sensor diguanylate cyclase/phosphodiesterase); EAR61894.1 (Putative diguanylate cyclase/phosphodiesterase (GGDEF & EALdomains) wi); EAR61794.1 (Serine/threonine kinase with two-component sensor domain); EAR61154.1 (Sensory box/GGDEF/GAF/EAL domain protein); EAR61174.1 (Sensory box sensor/GGDEF/EAL domain protein); EAR62619.1 (Sensory box protein); EAR62706.1 (Sensory box histidine kinase); EAR62718.1 (Diguanylate cyclase/phosphodiesterase (GGDEF & EAL domains) withPAS/PA); EAR62721.1 (Diguanylate cyclase, putative); EAR62934.1 (Hypothetical protein); EAR62968.1 (Signaling protein (EAL,CBS,GGDEF domains)); EAR63122.1 (Signaling protein with a sensor domain, CHASE, GGDEF and EAL domains); EAR60477.1 (Diguanylate cyclase/phosphodiesterase (GGDEF & EAL domains) with PAS/P); EAR60643.1 (Regulatory component of sensory transduction system); EAR59691.1 (PAS:GGDEF protein); EAR62000.1 (COG0642 Signal transduction histidine kinase); EAR62118.1 (Sensory box histidine kinase/response regulator); EAR62120.1 (Sensory box histidine kinase/response regulator); EAR61224.1 (PAS:GGDEF protein); EAR61283.1 (Histidine kinase response regulator hybrid protein); EAR61350.1 (Sensor histidine kinase with a response regulator receiver domain); EAR59747.1 (Nitrogen fixation positive protein); EAR59845.1 (Diguanylate cyclase/phosphodiesterase domain 1 (GGDEF)); EAR61545.1 (COG3437 Response regulator containing a CheY-like receiver domain and ); EAR61558.1 (Hybrid signal transduction histidine kinase and diguanylatecyclase/pho); EAR61559.1 (Hybrid signal transduction histidine kinase and diguanylatecyclase/pho); EAR61560.1 (COG0642 Signal transduction histidine kinase); EAR61575.1 (PAS:GGDEF protein); EAR61596.1 (PAS protein); EAR61607.1 (Hypothetical protein); EAR59994.1 (Serine/threonine kinase with two-component sensor domain); EAR62240.1 (Probable signalling protein); EAR62274.1 (Diguanylate cyclase/phosphodiesterase (GGDEF & EAL domains) withPAS/PA); EAR62342.1 (Serine/threonine kinase with two-component sensor domain); EAR62343.1 (Sensory box/GGDEF family protein); EAR62457.1 (Intracellular signaling protein (PAS,GAF,GGDEF domains)); EAR60862.1 (Adenylate cyclase 1 protein); EAR60585.1 (Two-component system sensor protein); EAR60219.1 (Hypothetical protein); EAR60243.1 (COG0642 Signal transduction histidine kinase); EAR61384.1 (PAS:Hemerythrin HHE cation binding region)
